Molybdopterin biosynthesis in Sphingomonas ginsenosidimutans

Class: Cofactor biosynthesis. Proteins placed by automatic annotation (unreviewed entries).

Member: molybdopterin synthase (EC 2.8.1.12). Genes: COA17_03270 (A0A2A4I3I2)
  2 [molybdopterin-synthase sulfur-carrier protein]-C-terminal-Gly-aminoethanethioate + cyclic pyranopterin phosphate + H2O = molybdopterin + 2 [molybdopterin-synthase sulfur-carrier protein]-C-terminal Gly-Gly + 2 H(+) [RHEA:26333]
Member: molybdopterin molybdotransferase (EC 2.10.1.1). Genes: COA17_04745 (A0A2A4I370)
  adenylyl-molybdopterin + molybdate = Mo-molybdopterin + AMP + H(+) [RHEA:35047]
Member: GTP 3',8-cyclase (EC 4.1.99.22). Genes: moaA (COA17_11280, A0A2A4HXU9)
  GTP + AH2 + S-adenosyl-L-methionine = (8S)-3',8-cyclo-7,8-dihydroguanosine 5'-triphosphate + 5'-deoxyadenosine + L-methionine + A + H(+) [RHEA:49576]
Member: cyclic pyranopterin monophosphate synthase (EC 4.6.1.17). Genes: moaC (COA17_04750, A0A2A4I251)
  (8S)-3',8-cyclo-7,8-dihydroguanosine 5'-triphosphate = cyclic pyranopterin phosphate + diphosphate [RHEA:49580]
Other members. Genes: moaB (COA17_14820, A0A2A4HVV5)
